Organism: Saccharothrix texasensis. Proteins placed by automatic annotation (unreviewed entries).

Sub-pathway: UDP-alpha-D-glucuronate from UDP-alpha-D-glucose
Step 1 of 1: UDP-glucose 6-dehydrogenase (EC 1.1.1.22). Genes: EDD40_2013 (A0A3N1H2V1), EDD40_4650 (A0A3N1H9S0)
  UDP-alpha-D-glucose + 2 NAD(+) + H2O = UDP-alpha-D-glucuronate + 2 NADH + 3 H(+) [RHEA:23596]

Pathway: UDP-alpha-D-glucuronate biosynthesis (nucleotide-sugar biosynthesis) in Saccharothrix texasensis.
